A KEGG organism pathway
Organism: Pseudorhodoplanes sinuspersici (Prokaryotes > Bacteria > Alphaproteobacteria > Pseudorhodoplanes)
The steps and any description are KEGG's general ones. This genome's genes are matched to them by orthology.

Reactions:
- Squalene <=> Diploptene (R07322, EC 5.4.99.17). Catalysed by squalene-hopene/tetraprenyl-beta-curcumene cyclase: CAK95_04485.
- Squalene => Diplopterol. Squalene + H2O <=> Diplopterol (R07323, EC 4.2.1.129). Catalysed by squalene-hopene/tetraprenyl-beta-curcumene cyclase: CAK95_04485.

This pathway is Sesquiterpenoid and triterpenoid biosynthesis - Pseudorhodoplanes sinuspersici.
KEGG pathway psin00909
Class: Metabolism > Metabolism of terpenoids and polyketides
